Ubiquinone and other terpenoid-quinone biosynthesis in Lactobacillus gasseri ERR2221164
Subsystem of AGORA2 Lactobacillus gasseri ERR2221164, a genome-scale metabolic model of Lactobacillus gasseri ERR2221164, version 2.01. It holds 18 reactions and 1 gene.
Reactions are grouped by the subsystem they have in other AGORA2 strains.

reaction | equation | compartment | EC | gene rule | PMID
HBZOPT: Hydroxybenzoate octaprenyltransferase | 4-hydroxybenzoate + all-trans-Octaprenyl diphosphate => 3-Octaprenyl-4-hydroxybenzoate + Diphosphate | cytoplasm | 2.5.1.39 | - | -
OPHBDC: Octaprenyl-hydroxybenzoate decarboxylase | 3-Octaprenyl-4-hydroxybenzoate + H+ => 2-Octaprenylphenol + CO2 | cytoplasm | 4.1.1.- | ERR2221164.contigs.RAST.CDS.1660 | -
OPHHX3: 2-Octaprenylphenol hydroxylase (anaerobic) | 2-Octaprenylphenol + 2 ATP + 3 H2O + NAD+ => 2-Octaprenyl-6-hydroxyphenol + 2 ADP + 3 H+ + NADH + 2 phosphate | cytoplasm | - | - | -
OHPHM: 2-octaprenyl-6-hydroxyphenol methylase | 2-Octaprenyl-6-hydroxyphenol + S-Adenosyl-L-methionine => 2-Octaprenyl-6-methoxyphenol + S-Adenosyl-L-homocysteine + H+ | cytoplasm | 2.1.1.222, 2.1.1.64 | - | -
OMPHHX3: 2-octaprenyl-6-methoxyphenol hydroxylase (anaerobic) | 2-Octaprenyl-6-methoxyphenol + 2 ATP + 3 H2O + NAD+ => 2-Octaprenyl-6-methoxy-1,4-benzoquinol + 2 ADP + 3 H+ + NADH + 2 phosphate | cytoplasm | 1.14.13.- | - | -
OMBZLM: 2-Octaprenyl-6-methoxy-benzoquinol methylase | 2-Octaprenyl-6-methoxy-1,4-benzoquinol + S-Adenosyl-L-methionine => 2-Octaprenyl-3-methyl-6-methoxy- 1,4-benzoquinol + S-Adenosyl-L-homocysteine + H+ | cytoplasm | 2.1.1.201 | - | -
OMMBLHX3: 2-Octaprenyl-3-methyl-6-methoxy-1,4-benzoquinol hydroxylase (anaerobic) | 2-Octaprenyl-3-methyl-6-methoxy- 1,4-benzoquinol + 2 ATP + 3 H2O + NAD+ => 2-Octaprenyl-3-methyl-5-hydroxy-6-methoxy-1,4-benzoquinol + 2 ADP + 3 H+ + NADH + 2 phosphate | cytoplasm | 1.14.13.- | - | -
DMQMT: 3-Dimethylubiquinonol 3-methyltransferase | 2-Octaprenyl-3-methyl-5-hydroxy-6-methoxy-1,4-benzoquinol + S-Adenosyl-L-methionine => S-Adenosyl-L-homocysteine + H+ + Ubiquinol-8 | cytoplasm | 2.1.1.64 | - | -
AMMQT7rev: S-adenosylmethione:2-demthylmenaquinone methyltransferase (menaquinone 7), reversed | S-Adenosyl-L-homocysteine + H+ + Menaquinone 7 => 2-Demethylmenaquinone 7 + S-Adenosyl-L-methionine | cytoplasm | 2.1.1.163 | - | -
DHNAOT7: 1,4-dihydroxy-2-naphthoate polyprenyltransferase | 2-Demethylmenaquinone 7 + CO2 + NADH + Diphosphate => 1,4-Dihydroxy-2-naphthoate + all-trans-Heptaprenyl diphosphate + NAD+ | cytoplasm | 2.5.1.74 | - | -
DHNAOT4: 1,4-dihydroxy-2-naphthoate octaprenyltransferase | 1,4-Dihydroxy-2-naphthoate + H+ + all-trans-Octaprenyl diphosphate => 2-Demethylmenaquinol 8 + CO2 + Diphosphate | cytoplasm | 2.5.1.74 | - | -
AMMQT8: S-adenosylmethione:2-demthylmenaquinone methyltransferase (menaquinone 8) | 2-Demethylmenaquinone 8 + S-Adenosyl-L-methionine => S-Adenosyl-L-homocysteine + H+ + Menaquinone 8 | cytoplasm | - | - | -
2S6HCC: 2 succinyl 6 hydroxy 2 4 cyclohexadiene 1 carboxylate synthase | 2-Oxoglutarate + H+ + Isochorismate <=> 2-Succinyl-6-hydroxy-2,4-cyclohexadiene-1-carboxylate + CO2 + Pyruvate | cytoplasm | 4.2.99.20, 2.2.1.9 | - | -
SUCBZS: O-succinylbenzoate-CoA synthase | 2-Succinyl-6-hydroxy-2,4-cyclohexadiene-1-carboxylate => H2O + o-Succinylbenzoate | cytoplasm | 4.2.1.- | - | -
SUCBZL: o-succinylbenzoate-CoA ligase | ATP + CoA + o-Succinylbenzoate => AMP + Diphosphate + O-Succinylbenzoyl-CoA | cytoplasm | 6.2.1.26 | - | -
NPHS: naphthoate synthase | O-Succinylbenzoyl-CoA => CoA + 1,4-Dihydroxy-2-naphthoate | cytoplasm | 4.1.3.36 | - | -
4HPL: 4-hydroxybenzoate:pyruvate ligase, reversible | 4-hydroxybenzoate + Pyruvate <=> chorismate | cytoplasm | - | - | -
ICHORS: isochorismate synthase | chorismate <=> Isochorismate | cytoplasm | 5.4.99.6 | - | -